L-cysteine biosynthesis in Thioalkalivibrio sulfidiphilus HL-EbGr7

Class: Amino-acid biosynthesis. Proteins placed by automatic annotation (unreviewed entries).

Sub-pathway: L-cysteine from L-serine
Step 2 of 2: cysteine synthase (EC 2.5.1.47). Genes: Tgr7_1100 (B8GPL9)
  O-acetyl-L-serine + hydrogen sulfide = L-cysteine + acetate [RHEA:14829]
